A KEGG organism pathway
Organism: Candidatus Arsenophonus lipoptenae (Prokaryotes > Bacteria > Enterobacteria > Arsenophonus)
Derived from the reference map by orthology, which does not show that the pathway is active here.
Only part of this genome's gene assignments is listed here.

Reactions:
* UDP-N-acetyl-alpha-D-glucosamine => UDP-N-acetyl-3-(1-carboxyvinyl)-D-glucosamine. Phosphoenolpyruvate + UDP-N-acetyl-alpha-D-glucosamine <=> UDP-N-acetyl-3-(1-carboxyvinyl)-D-glucosamine + Orthophosphate (R00660, EC 2.5.1.7). Catalysed by UDP-N-acetylglucosamine 1-carboxyvinyltransferase: murA (AUT07_00437).
* UDP-N-acetyl-3-(1-carboxyvinyl)-D-glucosamine => UDP-N-acetylmuramate. UDP-N-acetylmuramate + NAD+ <=> UDP-N-acetyl-3-(1-carboxyvinyl)-D-glucosamine + NADH + H+ (R03191, EC 1.3.1.98). Catalysed by UDP-N-acetylmuramate dehydrogenase: murB (AUT07_00357).
* UDP-N-acetylmuramate => UDP-N-acetylmuramoyl-L-alanine. ATP + UDP-N-acetylmuramate + L-Alanine <=> ADP + Orthophosphate + UDP-N-acetylmuramoyl-L-alanine (R03193, EC 6.3.2.8). Catalysed by UDP-N-acetylmuramate--alanine ligase: murC (AUT07_00549).
* UDP-N-acetylmuramoyl-L-alanine => UDP-N-acetylmuramoyl-L-alanyl-D-glutamate. ATP + UDP-N-acetylmuramoyl-L-alanine + D-Glutamate <=> ADP + Orthophosphate + UDP-N-acetylmuramoyl-L-alanyl-D-glutamate (R02783, EC 6.3.2.9). Catalysed by UDP-N-acetylmuramoylalanine--D-glutamate ligase: murD (AUT07_00546).
* UDP-N-acetylmuramoyl-L-alanyl-gamma-D-glutamyl-L-lysine + D-Alanyl-D-alanine => UDPMurNAc(oyl-L-Ala-D-gamma-Glu-L-Lys-D-Ala-D-Ala). ATP + UDP-N-acetylmuramoyl-L-alanyl-gamma-D-glutamyl-L-lysine + D-Alanyl-D-alanine <=> ADP + Orthophosphate + UDPMurNAc(oyl-L-Ala-D-gamma-Glu-L-Lys-D-Ala-D-Ala) (R04573, EC 6.3.2.10). Catalysed by UDP-N-acetylmuramoyl-tripeptide--D-alanyl-D-alanine ligase: murF (AUT07_00544).
* UDPMurNAc(oyl-L-Ala-D-gamma-Glu-L-Lys-D-Ala-D-Ala) + di-trans,poly-cis-Undecaprenyl phosphate => MurAc(oyl-L-Ala-D-gamma-Glu-L-Lys-D-Ala-D-Ala)-diphospho-undecaprenol. UDPMurNAc(oyl-L-Ala-D-gamma-Glu-L-Lys-D-Ala-D-Ala) + di-trans,poly-cis-Undecaprenyl phosphate <=> UMP + MurAc(oyl-L-Ala-D-gamma-Glu-L-Lys-D-Ala-D-Ala)-diphospho-undecaprenol (R05629, EC 2.7.8.13). Catalysed by phospho-N-acetylmuramoyl-pentapeptide-transferase: mraY (AUT07_00545).
* MurAc(oyl-L-Ala-D-gamma-Glu-L-Lys-D-Ala-D-Ala)-diphospho-undecaprenol => Undecaprenyl-diphospho-N-acetylmuramoyl-(N-acetylglucosamine)-L-alanyl-gamma-D-glutamyl-L-lysyl-D-alanyl-D-alanine. MurAc(oyl-L-Ala-D-gamma-Glu-L-Lys-D-Ala-D-Ala)-diphospho-undecaprenol + UDP-N-acetyl-alpha-D-glucosamine <=> Undecaprenyl-diphospho-N-acetylmuramoyl-(N-acetylglucosamine)-L-alanyl-gamma-D-glutamyl-L-lysyl-D-alanyl-D-alanine + UDP (R05662, EC 2.4.1.227). Catalysed by UDP-N-acetylglucosamine--N-acetylmuramyl-(pentapeptide) pyrophosphoryl-undecaprenol N-acetylglucosamine transferase: murG (AUT07_00548).
* UDP-N-acetylmuramoyl-L-alanyl-D-glutamate => UDP-N-acetylmuramoyl-L-alanyl-gamma-D-glutamyl-meso-2,6-diaminopimelate. ATP + UDP-N-acetylmuramoyl-L-alanyl-D-glutamate + meso-2,6-Diaminoheptanedioate <=> ADP + Orthophosphate + UDP-N-acetylmuramoyl-L-alanyl-gamma-D-glutamyl-meso-2,6-diaminopimelate (R02788, EC 6.3.2.13). Catalysed by UDP-N-acetylmuramoyl-L-alanyl-D-glutamate--2,6-diaminopimelate ligase: murE (AUT07_00543).
* UDP-N-acetylmuramoyl-L-alanyl-gamma-D-glutamyl-meso-2,6-diaminopimelate + D-Alanyl-D-alanine => UDP-N-acetylmuramoyl-L-alanyl-D-glutamyl-6-carboxy-L-lysyl-D-alanyl-D-alanine. ATP + UDP-N-acetylmuramoyl-L-alanyl-gamma-D-glutamyl-meso-2,6-diaminopimelate + D-Alanyl-D-alanine <=> ADP + Orthophosphate + UDP-N-acetylmuramoyl-L-alanyl-D-glutamyl-6-carboxy-L-lysyl-D-alanyl-D-alanine (R04617, EC 6.3.2.10). Catalysed by UDP-N-acetylmuramoyl-tripeptide--D-alanyl-D-alanine ligase: murF.
* UDP-N-acetylmuramoyl-L-alanyl-D-glutamyl-6-carboxy-L-lysyl-D-alanyl-D-alanine + di-trans,poly-cis-Undecaprenyl phosphate => Undecaprenyl-diphospho-N-acetylmuramoyl-L-alanyl-D-glutamyl-meso-2,6-diaminopimeloyl-D-alanyl-D-alanine. UDP-N-acetylmuramoyl-L-alanyl-D-glutamyl-6-carboxy-L-lysyl-D-alanyl-D-alanine + di-trans,poly-cis-Undecaprenyl phosphate <=> UMP + Undecaprenyl-diphospho-N-acetylmuramoyl-L-alanyl-D-glutamyl-meso-2,6-diaminopimeloyl-D-alanyl-D-alanine (R05630, EC 2.7.8.13). Catalysed by phospho-N-acetylmuramoyl-pentapeptide-transferase: mraY.
* Undecaprenyl-diphospho-N-acetylmuramoyl-L-alanyl-D-glutamyl-meso-2,6-diaminopimeloyl-D-alanyl-D-alanine => Undecaprenyl-diphospho-N-acetylmuramoyl-(N-acetylglucosamine)-L-alanyl-D-glutamyl-meso-2,6-diaminopimeloyl-D-alanyl-D-alanine. Undecaprenyl-diphospho-N-acetylmuramoyl-L-alanyl-D-glutamyl-meso-2,6-diaminopimeloyl-D-alanyl-D-alanine + UDP-N-acetyl-alpha-D-glucosamine <=> Undecaprenyl-diphospho-N-acetylmuramoyl-(N-acetylglucosamine)-L-alanyl-D-glutamyl-meso-2,6-diaminopimeloyl-D-alanyl-D-alanine + UDP (R05032, EC 2.4.1.227). Catalysed by UDP-N-acetylglucosamine--N-acetylmuramyl-(pentapeptide) pyrophosphoryl-undecaprenol N-acetylglucosamine transferase: murG.
* UDP-N-acetyl-3-(1-carboxyvinyl)-D-glucosamine => UDP-N-acetylmuramate. UDP-N-acetylmuramate + NADP+ <=> UDP-N-acetyl-3-(1-carboxyvinyl)-D-glucosamine + NADPH + H+ (R03192, EC 1.3.1.98). Catalysed by UDP-N-acetylmuramate dehydrogenase: murB.
* D-Alanine <=> D-Alanyl-D-alanine. ATP + 2 D-Alanine <=> ADP + Orthophosphate + D-Alanyl-D-alanine (R01150, EC 6.3.2.4). Catalysed by D-alanine-D-alanine ligase: ddl (AUT07_00550).
* trans,trans-Farnesyl diphosphate => di-trans,poly-cis-Undecaprenyl diphosphate. trans,trans-Farnesyl diphosphate + 8 Isopentenyl diphosphate <=> di-trans,poly-cis-Undecaprenyl diphosphate + 8 Diphosphate (R06447, EC 2.5.1.31). Catalysed by undecaprenyl diphosphate synthase: ispU (AUT07_00021).

Other genes on the map:
* ftsI (AUT07_00542): Peptidoglycan synthase FtsI precursor [K03587; EC 3.4.16.4]
* ftsW (AUT07_00547): peptidoglycan glycosyltransferase [K03588; EC 2.4.99.28]
* mrcB (AUT07_00219): Penicillin-binding protein 1B [K05365; EC 2.4.99.28, 3.4.16.4]
* spoVD (AUT07_00587): Stage V sporulation protein D [K05515; EC 3.4.16.4]
* mrdB (AUT07_00586): peptidoglycan glycosyltransferase [K05837; EC 2.4.99.28]

Name of this pathway: Peptidoglycan biosynthesis - Candidatus Arsenophonus lipoptenae
KEGG pathway asy00550
Class: Metabolism > Glycan biosynthesis and metabolism
